Organism: Corynebacterium pseudotuberculosis C231. Proteins placed by automatic annotation (unreviewed entries).

Member: ribonucleoside-diphosphate reductase (EC 1.17.4.1). Genes: nrdF (CPC231_08420, D9QC58), nrdE (CPC231_08430, D9QC61), nrdF (CPC231_08740, D9QCA2)
  a 2'-deoxyribonucleoside 5'-diphosphate + [thioredoxin]-disulfide + H2O = a ribonucleoside 5'-diphosphate + [thioredoxin]-dithiol [RHEA:23252]

Pathway: DNA replication (genetic information processing) in Corynebacterium pseudotuberculosis C231.
